Tetrahydrofolate biosynthesis in Cardiobacterium hominis ATCC 15826

Class: Cofactor biosynthesis. Proteins placed by automatic annotation (unreviewed entries).

Sub-pathway: 7,8-dihydrofolate from 2-amino-4-hydroxy-6-hydroxymethyl-7,8-dihydropteridine diphosphate and 4-aminobenzoate
Step 1 of 2: dihydropteroate synthase (EC 2.5.1.15). Genes: folP (HMPREF0198_1202, C8N9M4)
  (7,8-dihydropterin-6-yl)methyl diphosphate + 4-aminobenzoate = 7,8-dihydropteroate + diphosphate [RHEA:19949]
Step 2 of 2: tetrahydrofolate synthase (EC 6.3.2.17); dihydrofolate synthase (EC 6.3.2.12). Genes: folC (HMPREF0198_1333, C8NA05)
  (6S)-5,6,7,8-tetrahydrofolyl-(gamma-L-Glu)(n) + L-glutamate + ATP = (6S)-5,6,7,8-tetrahydrofolyl-(gamma-L-Glu)(n+1) + ADP + phosphate + H(+) [RHEA:10580]
  7,8-dihydropteroate + L-glutamate + ATP = 7,8-dihydrofolate + ADP + phosphate + H(+) [RHEA:23584]
  (6R)-5,10-methylenetetrahydrofolyl-(gamma-L-Glu)(n) + L-glutamate + ATP = (6R)-5,10-methylenetetrahydrofolyl-(gamma-L-Glu)(n+1) + ADP + phosphate + H(+) [RHEA:51912]
  10-formyltetrahydrofolyl-(gamma-L-Glu)(n) + L-glutamate + ATP = 10-formyltetrahydrofolyl-(gamma-L-Glu)(n+1) + ADP + phosphate + H(+) [RHEA:51904]

Sub-pathway: 5,6,7,8-tetrahydrofolate from 7,8-dihydrofolate
Step 1 of 1: dihydrofolate reductase (EC 1.5.1.3). Genes: folA (HMPREF0198_0004, C8N678)
  (6S)-5,6,7,8-tetrahydrofolate + NADP(+) = 7,8-dihydrofolate + NADPH + H(+) [RHEA:15009]

Not placed at a step:
Other members. Genes: folK (HMPREF0198_1240, C8N9R2)
